Pathway: Aminobenzoate degradation - Parasphingopyxis algicola
KEGG pathway palg00627
Organism: Parasphingopyxis algicola (Prokaryotes > Bacteria > Alphaproteobacteria > Parasphingopyxis)
Derived from the reference map by orthology, which does not show that the pathway is active here.
Class: Metabolism > Xenobiotics biodegradation and metabolism

[Reactions]
  Benzoyl phosphate => Benzoate. Benzoyl phosphate + H2O <=> Benzoate + Orthophosphate (R01421, EC 3.6.1.7). Catalysed by acylphosphatase: HFP57_03505.
  Links Ferulate and Feruloyl-CoA. Ferulate + CoA + ATP <=> Feruloyl-CoA + Products of ATP breakdown (R05744, EC 6.2.1.34). Catalysed by trans-feruloyl-CoA synthase: HFP57_02470.
  Crotonoyl-CoA => (S)-3-Hydroxybutanoyl-CoA. (S)-3-Hydroxybutanoyl-CoA <=> Crotonoyl-CoA + H2O (R03026, EC 4.2.1.17). Catalysed by enoyl-CoA hydratase: HFP57_05730.
  Thiobenzamide => Thiobenzamide S-oxide. Thiobenzamide + Oxygen + NADPH + H+ <=> Thiobenzamide S-oxide + NADP+ + H2O (R07836, EC 1.14.13.-). Catalysed by monooxygenase: HFP57_00785.
  Thiobenzamide S-oxide => Thiobenzamide S,S-dioxide. Thiobenzamide S-oxide + NADPH + H+ + Oxygen <=> Thiobenzamide S,S-dioxide + NADP+ + H2O (R07837, EC 1.14.13.-). Catalysed by monooxygenase: HFP57_00785.
  Benzonitrile => Benzoate. Benzonitrile + 2 H2O <=> Benzoate + Ammonia (R05591, EC 3.5.5.1). Catalysed by nitrilase: HFP57_04325.
  Benzamide => Benzoate. Benzamide + H2O <=> Benzoate + Ammonia (R05590, EC 3.5.1.4). Catalysed by amidase: HFP57_14655.
